Transport, extracellular in Lactobacillus dextrinicus DSM 20335
Subsystem of AGORA2 Lactobacillus dextrinicus DSM 20335, a genome-scale metabolic model of Lactobacillus dextrinicus DSM 20335, version 2.01. It holds 115 reactions and 83 genes.
Reactions are grouped by the subsystem they have in other AGORA2 strains.

- Acetaldehyde [extracellular] <=> Acetaldehyde [cytoplasm]. Acetaldehyde Reversible Transport, no gene assigned.
- N-acetyl-D-glucosamine [extracellular] + Phosphoenolpyruvate [cytoplasm] => N-acetyl-D-glucosamine 6-phosphate(2-) [cytoplasm] + Pyruvate [cytoplasm]. N-Acetyl-D-glucosamine transport via PEP:Pyr PTS (EC 2.7.1.69), encoded by FC84_RS00845 and unknown gene and FC84_RS02445 and FC84_RS02445.
- Acetate [extracellular] <=> Acetate [cytoplasm]. acetate transporter, no gene assigned.
- L-alanyl-L-aspartate [extracellular] + ATP [cytoplasm] + Water [cytoplasm] => ADP [cytoplasm] + L-alanyl-L-aspartate [cytoplasm] + proton [cytoplasm] + hydrogenphosphate [cytoplasm]. L-alanyl-L-aspartate transport via ABC system, encoded by FC84_RS05265 or FC84_RS01370 or FC84_RS05255 or FC84_RS01360 or FC84_RS05260 or FC84_RS01365 or FC84_RS05245 or FC84_RS05240 or FC84_RS04910.
- L-alanyl-L-glutamine [extracellular] + ATP [cytoplasm] + Water [cytoplasm] => ADP [cytoplasm] + L-alanyl-L-glutamine [cytoplasm] + proton [cytoplasm] + hydrogenphosphate [cytoplasm]. L-alanyl-L-glutamine transport via ABC system, encoded by FC84_RS05265 or FC84_RS01370 or FC84_RS01360 or FC84_RS05255 or FC84_RS01365 or FC84_RS05260 or FC84_RS05240 or FC84_RS04910 or FC84_RS05245.
- L-alanyl-L-glutamate [extracellular] + ATP [cytoplasm] + Water [cytoplasm] => ADP [cytoplasm] + L-alanyl-L-glutamate [cytoplasm] + proton [cytoplasm] + hydrogenphosphate [cytoplasm]. L-alanyl-L-glutamate transport via ABC system, encoded by FC84_RS01370 or FC84_RS05265 or FC84_RS05255 or FC84_RS01360 or FC84_RS05260 or FC84_RS01365 or FC84_RS05240 or FC84_RS04910 or FC84_RS05245.
- L-alanylglycine [extracellular] + ATP [cytoplasm] + Water [cytoplasm] => ADP [cytoplasm] + L-alanylglycine [cytoplasm] + proton [cytoplasm] + hydrogenphosphate [cytoplasm]. L-alanylglycine transport via ABC system, encoded by FC84_RS01370 or FC84_RS05265 or FC84_RS05255 or FC84_RS01360 or FC84_RS05260 or FC84_RS01365 or FC84_RS05245 or FC84_RS05240 or FC84_RS04910.
- L-alanyl-L-histidine [extracellular] + ATP [cytoplasm] + Water [cytoplasm] => ADP [cytoplasm] + L-alanyl-L-histidine [cytoplasm] + proton [cytoplasm] + hydrogenphosphate [cytoplasm]. L-alanyl-L-histidine transport via ABC system, encoded by FC84_RS05265 or FC84_RS01370 or FC84_RS05255 or FC84_RS01360 or FC84_RS05260 or FC84_RS01365 or FC84_RS04910 or FC84_RS05240 or FC84_RS05245.
- L-alanyl-L-leucine [extracellular] + ATP [cytoplasm] + Water [cytoplasm] => ADP [cytoplasm] + L-alanyl-L-leucine [cytoplasm] + proton [cytoplasm] + hydrogenphosphate [cytoplasm]. L-alanyl-L-leucine transport via ABC system, encoded by FC84_RS05265 or FC84_RS01370 or FC84_RS05255 or FC84_RS01360 or FC84_RS05260 or FC84_RS01365 or FC84_RS05240 or FC84_RS04910 or FC84_RS05245.
- L-alanyl-L-threonine [extracellular] + ATP [cytoplasm] + Water [cytoplasm] => ADP [cytoplasm] + L-alanyl-L-threonine [cytoplasm] + proton [cytoplasm] + hydrogenphosphate [cytoplasm]. L-alanyl-L-threonine transport via ABC system, encoded by FC84_RS01370 or FC84_RS05265 or FC84_RS01360 or FC84_RS05255 or FC84_RS05260 or FC84_RS01365 or FC84_RS05245 or FC84_RS04910 or FC84_RS05240.
- L-alanine [extracellular] + proton [extracellular] <=> L-alanine [cytoplasm] + proton [cytoplasm]. L-Alanine Reversible Transport via Proton Symport, no gene assigned.
- Arbutin [extracellular] + Phosphoenolpyruvate [cytoplasm] => Arbutin 6-phosphate [cytoplasm] + Pyruvate [cytoplasm]. arbutin transport via PEP:Pyr PTS, encoded by unknown gene and (FC84_RS04710 or FC84_RS06505) and FC84_RS00845 and (FC84_RS04710 or FC84_RS06505) and (FC84_RS04710 or FC84_RS06505).
- L-arabinose [extracellular] + ATP [cytoplasm] + Water [cytoplasm] => ADP [cytoplasm] + L-arabinose [cytoplasm] + proton [cytoplasm] + hydrogenphosphate [cytoplasm]. L-arabinose transport via ABC system (EC 3.6.3.17), encoded by (FC84_RS02170 and FC84_RS02165 and FC84_RS02175) or FC84_RS00200 or FC84_RS04395.
- L-arginine [extracellular] + proton [extracellular] => L-arginine [cytoplasm] + proton [cytoplasm]. L arginine transport in via proton symport, no gene assigned.
- L-arginine [extracellular] + Ornithine [cytoplasm] <=> L-arginine [cytoplasm] + Ornithine [extracellular]. Y+Lat2 Utilized Transport, encoded by FC84_RS06690 or FC84_RS01460.
- Arsenobetaine [extracellular] + ATP [cytoplasm] + Water [cytoplasm] => ADP [cytoplasm] + Arsenobetaine [cytoplasm] + proton [cytoplasm] + hydrogenphosphate [cytoplasm]. arsenobetaine transport in via ABC system, encoded by FC84_RS06265 and FC84_RS06260 and unknown gene.
- arsenite [extracellular] <=> arsenite [cytoplasm]. arsenite transport via diffusion, encoded by FC84_RS05445 or FC84_RS05950.
- arsenate [extracellular] <=> arsenate [cytoplasm]. Arsenate transport via permease, encoded by FC84_RS05950 or FC84_RS05445.
- L-aspartate [extracellular] + proton [extracellular] <=> L-aspartate [cytoplasm] + proton [cytoplasm]. L-aspartate reversible transport via proton symport, no gene assigned.
- calcium(2+) [extracellular] + proton [cytoplasm] => calcium(2+) [cytoplasm] + proton [extracellular]. Calcium transport via proton antiport, irreversible, no gene assigned.
- ATP [cytoplasm] + Cadmium [cytoplasm] + Water [cytoplasm] => ADP [cytoplasm] + Cadmium [extracellular] + proton [cytoplasm] + hydrogenphosphate [cytoplasm]. cadmium transport out via ABC system (EC 3.6.3.3, 3.6.3.46), encoded by FC84_RS06230 or FC84_RS04440 or FC84_RS06925.
- Cadmium [cytoplasm] + proton [extracellular] + potassium [extracellular] <=> Cadmium [extracellular] + proton [cytoplasm] + potassium [cytoplasm]. cadmium transport out via antiport, reversible, encoded by FC84_RS04735.
- potassium [extracellular] <=> potassium [cytoplasm]. potassium transport via uniport reversible (facilitated diffusion), no gene assigned.
- proton [extracellular] + potassium [extracellular] + Zinc [cytoplasm] <=> proton [cytoplasm] + potassium [cytoplasm] + Zinc [extracellular]. Zinc transport out via antiport, encoded by FC84_RS04735.
- ATP [cytoplasm] + Water [cytoplasm] + Zinc [extracellular] => ADP [cytoplasm] + proton [cytoplasm] + hydrogenphosphate [cytoplasm] + Zinc [cytoplasm]. zinc transport via ABC system (EC 3.6.3.5), encoded by FC84_RS04535 and unknown gene and FC84_RS04540.
- cellobiose [extracellular] + Phosphoenolpyruvate [cytoplasm] => 6-Phospho-beta-D-glucosyl-(1,4)-D-glucose [cytoplasm] + Pyruvate [cytoplasm]. cellobiose transport via PEPPyr PTS, encoded by ((FC84_RS05525 or FC84_RS04995 or FC84_RS05435 or FC84_RS06080 or FC84_RS06340 or FC84_RS01260) and FC84_RS01265) or FC84_RS02320.
- ATP [cytoplasm] + L-cysteinylglycine [extracellular] + Water [cytoplasm] => ADP [cytoplasm] + L-cysteinylglycine [cytoplasm] + proton [cytoplasm] + hydrogenphosphate [cytoplasm]. L-cysteinylglycine transport via ABC system, encoded by FC84_RS01370 or FC84_RS05265 or FC84_RS05255 or FC84_RS01360 or FC84_RS01365 or FC84_RS05260 or FC84_RS05240 or FC84_RS04910 or FC84_RS05245.
- Carbon dioxide [extracellular] <=> Carbon dioxide [cytoplasm]. CO2 Transporter via Diffusion, no gene assigned.
- Co2+ [cytoplasm] <=> Co2+ [extracellular]. cobalt transport in/out via permease (no H+), no gene assigned.
- ATP [cytoplasm] + crotonobetaine [extracellular] + Water [cytoplasm] => ADP [cytoplasm] + crotonobetaine [cytoplasm] + proton [cytoplasm] + hydrogenphosphate [cytoplasm]. Crotono-betaine ABC transport, encoded by FC84_RS06265 and unknown gene and FC84_RS06260.
- meso-2,6-Diaminoheptanedioate [extracellular] + ATP [cytoplasm] + Water [cytoplasm] => meso-2,6-Diaminoheptanedioate [cytoplasm] + ADP [cytoplasm] + proton [cytoplasm] + hydrogenphosphate [cytoplasm]. M-diaminopimelic acid ABC transport, no gene assigned.
- ATP [cytoplasm] + Dextrin [extracellular] + Water [cytoplasm] => ADP [cytoplasm] + Dextrin [cytoplasm] + proton [cytoplasm] + hydrogenphosphate [cytoplasm]. Dextrin uptake via ABC transporter, no gene assigned.
- proton [extracellular] + D-lactate [extracellular] <=> proton [cytoplasm] + D-lactate [cytoplasm]. D-Lactate Transport via Proton Symport, no gene assigned.
- Ethanol [extracellular] + proton [extracellular] <=> Ethanol [cytoplasm] + proton [cytoplasm]. ethanol reversible transport via proton symport, no gene assigned.
- ATP [cytoplasm] + Fe2+ [extracellular] + Water [cytoplasm] => ADP [cytoplasm] + Fe2+ [cytoplasm] + proton [cytoplasm] + hydrogenphosphate [cytoplasm]. iron (II) transport via ABC system, no gene assigned.
- ATP [cytoplasm] + Fe3+ [extracellular] + Water [cytoplasm] => ADP [cytoplasm] + Fe3+ [cytoplasm] + proton [cytoplasm] + hydrogenphosphate [cytoplasm]. iron (III) transport via ABC system (EC 3.6.3.30), no gene assigned.
- Folate [extracellular] + proton [extracellular] <=> Folate [cytoplasm] + proton [cytoplasm]. Folate Transport via Proton Symport, no gene assigned.
- Formate [extracellular] <=> Formate [cytoplasm]. formate transport via diffusion, no gene assigned.
- D-Fructose [extracellular] + Phosphoenolpyruvate [cytoplasm] => D-Fructose 1-phosphate [cytoplasm] + Pyruvate [cytoplasm]. D-fructose transport via PEP:Pyr PTS, encoded by unknown gene and FC84_RS00845 and FC84_RS02390 and FC84_RS02390 and FC84_RS02390.
- galactitol [extracellular] + Phosphoenolpyruvate [cytoplasm] => Galactitol 1-phosphate [cytoplasm] + Pyruvate [cytoplasm]. Galactitol transport via PEP:Pyr PTS, encoded by unknown genes and FC84_RS00845.
- D-Glucosamine [extracellular] + Phosphoenolpyruvate [cytoplasm] => D-Glucosamine 6-phosphate [cytoplasm] + Pyruvate [cytoplasm]. D-glucosamine transport via PEP:Pyr PTS, encoded by unknown gene and FC84_RS00845.
- ATP [cytoplasm] + gamma-butyrobetaine [extracellular] + Water [cytoplasm] => ADP [cytoplasm] + gamma-butyrobetaine [cytoplasm] + proton [cytoplasm] + hydrogenphosphate [cytoplasm]. gbbtn[c] ABC transport, encoded by FC84_RS06265 and unknown gene and FC84_RS06260.
- D-gluconate [extracellular] + proton [extracellular] <=> D-gluconate [cytoplasm] + proton [cytoplasm]. D-gluconate transport via proton symport, reversible, encoded by FC84_RS01070.
- ATP [cytoplasm] + D-glucose [extracellular] + Water [cytoplasm] => ADP [cytoplasm] + D-glucose [cytoplasm] + proton [cytoplasm] + hydrogenphosphate [cytoplasm]. D-glucose transport via ABC system (EC 3.6.3.17), encoded by (FC84_RS02165 and FC84_RS02175 and FC84_RS02170) or FC84_RS00200 or FC84_RS04395.
- D-glucose [extracellular] + Phosphoenolpyruvate [cytoplasm] => D-Glucose 6-phosphate [cytoplasm] + Pyruvate [cytoplasm]. D-glucose transport via PEP:Pyr PTS, encoded by unknown genes and FC84_RS00845 and unknown genes.
- ATP [cytoplasm] + L-glutamine [extracellular] + Water [cytoplasm] => ADP [cytoplasm] + L-glutamine [cytoplasm] + proton [cytoplasm] + hydrogenphosphate [cytoplasm]. L-glutamine transport via ABC system (EC 3.6.3.21), encoded by FC84_RS00810 and FC84_RS00805 and unknown gene.
- 4-Aminobutanoate [cytoplasm] + L-glutamate [extracellular] <=> 4-Aminobutanoate [extracellular] + L-glutamate [cytoplasm]. 4-aminobutyrate/glutamate antiport, encoded by FC84_RS07190.
- L-glutamate [extracellular] + Sodium [extracellular] <=> L-glutamate [cytoplasm] + Sodium [cytoplasm]. Na+/glutamate symport (reversible), encoded by FC84_RS04505.
- ATP [cytoplasm] + Glycyl-L-asparagine [extracellular] + Water [cytoplasm] => ADP [cytoplasm] + Glycyl-L-asparagine [cytoplasm] + proton [cytoplasm] + hydrogenphosphate [cytoplasm]. Glycyl-L-asparagine transport via ABC system, encoded by FC84_RS01370 or FC84_RS05265 or FC84_RS01360 or FC84_RS05255 or FC84_RS05260 or FC84_RS01365 or FC84_RS05240 or FC84_RS04910 or FC84_RS05245.
- ATP [cytoplasm] + Glycyl-L-aspartate [extracellular] + Water [cytoplasm] => ADP [cytoplasm] + Glycyl-L-aspartate [cytoplasm] + proton [cytoplasm] + hydrogenphosphate [cytoplasm]. Glycyl-L-aspartate transport via ABC system, encoded by FC84_RS05265 or FC84_RS01370 or FC84_RS05255 or FC84_RS01360 or FC84_RS05260 or FC84_RS01365 or FC84_RS05245 or FC84_RS05240 or FC84_RS04910.
- ATP [cytoplasm] + glycine betaine [extracellular] + Water [cytoplasm] => ADP [cytoplasm] + glycine betaine [cytoplasm] + proton [cytoplasm] + hydrogenphosphate [cytoplasm]. Glycine betaine transport via ABC system, encoded by (unknown gene and FC84_RS06260 and FC84_RS06265) or FC84_RS06295 or FC84_RS06290 or FC84_RS06260.
- ATP [cytoplasm] + Glycerol 3-phosphate [extracellular] + Water [cytoplasm] => ADP [cytoplasm] + Glycerol 3-phosphate [cytoplasm] + proton [cytoplasm] + hydrogenphosphate [cytoplasm]. sn-Glycerol 3-phosphate transport via ABC system (EC 3.6.3.20), encoded by FC84_RS04410.
- ATP [cytoplasm] + Gly-Cys [extracellular] + Water [cytoplasm] => ADP [cytoplasm] + Gly-Cys [cytoplasm] + proton [cytoplasm] + hydrogenphosphate [cytoplasm]. Gly-Cys ABC transporter, encoded by FC84_RS05265 or FC84_RS01370 or FC84_RS01360 or FC84_RS05255 or FC84_RS05260 or FC84_RS01365 or FC84_RS05245 or FC84_RS04910 or FC84_RS05240.
- Glycerol [cytoplasm] <=> Glycerol [extracellular]. Glycerol Transport via Channel, encoded by FC84_RS07440.
- ATP [cytoplasm] + Glycyl-L-glutamine [extracellular] + Water [cytoplasm] => ADP [cytoplasm] + Glycyl-L-glutamine [cytoplasm] + proton [cytoplasm] + hydrogenphosphate [cytoplasm]. Glycyl-L-glutamine transport via ABC system, encoded by FC84_RS05265 or FC84_RS01370 or FC84_RS05255 or FC84_RS01360 or FC84_RS05260 or FC84_RS01365 or FC84_RS05240 or FC84_RS04910 or FC84_RS05245.
- ATP [cytoplasm] + Glycyl-L-glutamate [extracellular] + Water [cytoplasm] => ADP [cytoplasm] + Glycyl-L-glutamate [cytoplasm] + proton [cytoplasm] + hydrogenphosphate [cytoplasm]. Glycyl-L-glutamate transport via ABC system, encoded by FC84_RS05265 or FC84_RS01370 or FC84_RS05255 or FC84_RS01360 or FC84_RS01365 or FC84_RS05260 or FC84_RS05245 or FC84_RS04910 or FC84_RS05240.
- Glycylleucine [extracellular] + proton [extracellular] => Glycylleucine [cytoplasm] + proton [cytoplasm]. Transport of Glycylleucine by the Apical Pept1 Amino Acid Transporters, encoded by FC84_RS01370 or FC84_RS05265 or FC84_RS01360 or FC84_RS05255 or FC84_RS01365 or FC84_RS05260 or FC84_RS05245 or FC84_RS05240 or FC84_RS04910.
- ATP [cytoplasm] + Glycyl-L-methionine [extracellular] + Water [cytoplasm] => ADP [cytoplasm] + Glycyl-L-methionine [cytoplasm] + proton [cytoplasm] + hydrogenphosphate [cytoplasm]. Glycyl-L-methionine transport via ABC system, encoded by FC84_RS05265 or FC84_RS01370 or FC84_RS01360 or FC84_RS05255 or FC84_RS01365 or FC84_RS05260 or FC84_RS05240 or FC84_RS04910 or FC84_RS05245.
- ATP [cytoplasm] + Glycylphenylalanine [extracellular] + Water [cytoplasm] => ADP [cytoplasm] + Glycylphenylalanine [cytoplasm] + proton [cytoplasm] + hydrogenphosphate [cytoplasm]. Glycyl-L-phenylalanine transport via ABC system, encoded by FC84_RS05265 or FC84_RS01370 or FC84_RS01360 or FC84_RS05255 or FC84_RS01365 or FC84_RS05260 or FC84_RS05245 or FC84_RS05240 or FC84_RS04910.
- ATP [cytoplasm] + Glycylproline [extracellular] + Water [cytoplasm] => ADP [cytoplasm] + Glycylproline [cytoplasm] + proton [cytoplasm] + hydrogenphosphate [cytoplasm]. Glycyl-L-proline transport via ABC system, encoded by FC84_RS01370 or FC84_RS05265 or FC84_RS01360 or FC84_RS05255 or FC84_RS05260 or FC84_RS01365 or FC84_RS05245 or FC84_RS05240 or FC84_RS04910.
- ATP [cytoplasm] + Glycyl-L-tyrosine [extracellular] + Water [cytoplasm] => ADP [cytoplasm] + Glycyl-L-tyrosine [cytoplasm] + proton [cytoplasm] + hydrogenphosphate [cytoplasm]. Glycyl-L-tyrosine transport via ABC system, encoded by FC84_RS01370 or FC84_RS05265 or FC84_RS01360 or FC84_RS05255 or FC84_RS05260 or FC84_RS01365 or FC84_RS05245 or FC84_RS05240 or FC84_RS04910.
- Water [extracellular] <=> Water [cytoplasm]. H2O Transport via Diffusion, no gene assigned.
- ATP [cytoplasm] + Water [cytoplasm] + Protoheme [extracellular] => ADP [cytoplasm] + proton [cytoplasm] + Protoheme [cytoplasm] + hydrogenphosphate [cytoplasm]. Heme transport via ABC system (EC 3.6.3.41), no gene assigned.
- ATP [cytoplasm] + Water [cytoplasm] + Hg2+ [cytoplasm] => ADP [cytoplasm] + proton [cytoplasm] + Hg2+ [extracellular] + hydrogenphosphate [cytoplasm]. Mercury (Hg+2) ABC transporter, encoded by FC84_RS06925 or FC84_RS04440 or FC84_RS06230.
- proton [extracellular] + L-histidine [extracellular] <=> proton [cytoplasm] + L-histidine [cytoplasm]. L-histidine reversible transport via proton symport, no gene assigned.
- Hypoxanthine [extracellular] <=> Hypoxanthine [cytoplasm]. Hypoxanthine Transport, encoded by FC84_RS05495 or FC84_RS07095.
- proton [extracellular] + L-isoleucine [extracellular] <=> proton [cytoplasm] + L-isoleucine [cytoplasm]. L-isoleucine reversible transport via proton symport, no gene assigned.
- proton [extracellular] + L-leucine [extracellular] <=> proton [cytoplasm] + L-leucine [cytoplasm]. L-leucine reversible transport via proton symport, no gene assigned.
- ATP [cytoplasm] + Water [cytoplasm] + L-lysine [extracellular] => ADP [cytoplasm] + proton [cytoplasm] + L-lysine [cytoplasm] + hydrogenphosphate [cytoplasm]. L-lysine transport via ABC system (EC 3.6.3.21), no gene assigned.
- proton [extracellular] + L-lactate [extracellular] <=> proton [cytoplasm] + L-lactate [cytoplasm]. L-Lactate Reversible Transport via Proton Symport, no gene assigned.
- ATP [cytoplasm] + Water [cytoplasm] + Maltohexaose [extracellular] => ADP [cytoplasm] + proton [cytoplasm] + Maltohexaose [cytoplasm] + hydrogenphosphate [cytoplasm]. maltohexaose transport via ABC system, encoded by FC84_RS07855 or FC84_RS07850 or FC84_RS04395 or FC84_RS07860.
- ATP [cytoplasm] + Water [cytoplasm] + maltotriose [extracellular] => ADP [cytoplasm] + proton [cytoplasm] + maltotriose [cytoplasm] + hydrogenphosphate [cytoplasm]. Maltotriose transport via ABC system (EC 3.6.3), encoded by FC84_RS07860 and FC84_RS07855 and FC84_RS04395 and FC84_RS07850.
- ATP [cytoplasm] + Water [cytoplasm] + Maltose [extracellular] => ADP [cytoplasm] + proton [cytoplasm] + Maltose [cytoplasm] + hydrogenphosphate [cytoplasm]. maltose transport via ABC system (EC 3.6.3.19), encoded by FC84_RS04395 or (FC84_RS02175 and FC84_RS02165 and FC84_RS02170) or FC84_RS04395 or FC84_RS00200 or (FC84_RS07860 and FC84_RS07850 and FC84_RS07855).
- Maltose [extracellular] + Phosphoenolpyruvate [cytoplasm] => Maltose 6-phosphate [cytoplasm] + Pyruvate [cytoplasm]. maltose transport via PEP:Pyr PTS, encoded by unknown genes and FC84_RS00845 and unknown gene.
- D-Mannose [extracellular] + Phosphoenolpyruvate [cytoplasm] => D-Mannose 6-phosphate [cytoplasm] + Pyruvate [cytoplasm]. D-mannose transport via PEP:Pyr PTS, encoded by FC84_RS03610 or FC84_RS06610 or ((FC84_RS03615 or FC84_RS06615) and FC84_RS00845 and (FC84_RS07070 or FC84_RS03620) and (FC84_RS03620 or FC84_RS06620 or FC84_RS07065) and unknown gene).
- ATP [cytoplasm] + Water [cytoplasm] + L-methionyl-L-alanine [extracellular] => ADP [cytoplasm] + proton [cytoplasm] + L-methionyl-L-alanine [cytoplasm] + hydrogenphosphate [cytoplasm]. L-methionyl-L-alanine transport via ABC system, encoded by FC84_RS01370 or FC84_RS05265 or FC84_RS01360 or FC84_RS05255 or FC84_RS05260 or FC84_RS01365 or FC84_RS05245 or FC84_RS05240 or FC84_RS04910.
- ATP [cytoplasm] + Water [cytoplasm] + D-Methionine [extracellular] => ADP [cytoplasm] + proton [cytoplasm] + D-Methionine [cytoplasm] + hydrogenphosphate [cytoplasm]. D-methionine transport via ABC system, encoded by FC84_RS05280 and unknown gene and FC84_RS05270.
- ATP [cytoplasm] + Water [cytoplasm] + L-Methionine Sulfoxide [extracellular] => ADP [cytoplasm] + proton [cytoplasm] + L-Methionine Sulfoxide [cytoplasm] + hydrogenphosphate [cytoplasm]. L-methionine S-oxide transport via ABC system, encoded by FC84_RS05270 and FC84_RS05280 and unknown gene.
- ATP [cytoplasm] + Water [cytoplasm] + L-methionine-R-sulfoxide [extracellular] => ADP [cytoplasm] + proton [cytoplasm] + L-methionine-R-sulfoxide [cytoplasm] + hydrogenphosphate [cytoplasm]. L-methionine R-oxide transport via ABC system, encoded by unknown gene and FC84_RS05280 and FC84_RS05270.
- ATP [cytoplasm] + Water [cytoplasm] + L-methionine [extracellular] => ADP [cytoplasm] + proton [cytoplasm] + L-methionine [cytoplasm] + hydrogenphosphate [cytoplasm]. L-methionine transport via ABC system, encoded by FC84_RS05280 and unknown gene and FC84_RS05270.
- ATP [cytoplasm] + Water [cytoplasm] + magnesium [extracellular] => ADP [cytoplasm] + proton [cytoplasm] + magnesium [cytoplasm] + hydrogenphosphate [cytoplasm]. magnesium transport via ABC system (EC 3.6.3.2), no gene assigned.
- Menaquinone 7 [extracellular] => Menaquinone 7 [cytoplasm]. Menaquinone secretion (menaquinone 7), no gene assigned.
- D-Mannitol [extracellular] + Phosphoenolpyruvate [cytoplasm] => D-Mannitol 1-phosphate [cytoplasm] + Pyruvate [cytoplasm]. mannitol transport via PEP:Pyr PTS, encoded by unknown genes and FC84_RS00845.
- proton [extracellular] + Mn2+ [extracellular] => proton [cytoplasm] + Mn2+ [cytoplasm]. manganese transport in via proton symport, encoded by FC84_RS04580.
- proton [cytoplasm] + Nicotinate [cytoplasm] <=> proton [extracellular] + Nicotinate [extracellular]. Nicotinic acid transport by proton symport reversible, no gene assigned.
- proton [extracellular] + Sodium [cytoplasm] <=> proton [cytoplasm] + Sodium [extracellular]. Sodium Proton Antiporter (H:Na Is 1:1), encoded by FC84_RS04730 or (unknown gene and FC84_RS04730).
- Ammonium [extracellular] <=> Ammonium [cytoplasm]. Transport of Ammonium ion (EC 3.2.1.18), no gene assigned.
- O2 [extracellular] => O2 [cytoplasm]. O2 transport in via diffusion, no gene assigned.
- proton [extracellular] + octadecanoate (n-C18:0) [extracellular] => proton [cytoplasm] + octadecanoate (n-C18:0) [cytoplasm]. Octadecanoate transport via proton symport, no gene assigned.
- ATP [cytoplasm] + Water [cytoplasm] + Lead [cytoplasm] => ADP [cytoplasm] + proton [cytoplasm] + Lead [extracellular] + hydrogenphosphate [cytoplasm]. Lead (Pb+2) ABC transporter, encoded by FC84_RS06925 or FC84_RS04440 or FC84_RS06230.
- proton [extracellular] + L-phenylalanine [extracellular] <=> proton [cytoplasm] + L-phenylalanine [cytoplasm]. L-phenylalanine reversible transport via proton symport, no gene assigned.
- ATP [cytoplasm] + Water [cytoplasm] + hydrogenphosphate [extracellular] => ADP [cytoplasm] + proton [cytoplasm] + 2 hydrogenphosphate [cytoplasm]. phosphate transport via ABC system (EC 3.6.3.27), encoded by (FC84_RS06110 or FC84_RS01000 or FC84_RS01005 or FC84_RS06115) and (FC84_RS06125 or FC84_RS01015) and (FC84_RS06120 or FC84_RS01010) and (FC84_RS01020 or FC84_RS06130).
- ATP [cytoplasm] + Water [cytoplasm] + (R)-Pantothenate [extracellular] => ADP [cytoplasm] + proton [cytoplasm] + hydrogenphosphate [cytoplasm] + (R)-Pantothenate [cytoplasm]. Pantothenate transport via ECF transporter, no gene assigned.
- ATP [cytoplasm] + Water [cytoplasm] + L-proline [extracellular] => ADP [cytoplasm] + proton [cytoplasm] + hydrogenphosphate [cytoplasm] + L-proline [cytoplasm]. L-proline transport via ABC system, encoded by FC84_RS06295 or FC84_RS06290.
- ATP [cytoplasm] + Water [cytoplasm] + Putrescine [extracellular] => ADP [cytoplasm] + proton [cytoplasm] + hydrogenphosphate [cytoplasm] + Putrescine [cytoplasm]. Putrescine-ABC transport (EC 3.6.3.31), encoded by FC84_RS04320 and FC84_RS04310 and unknown genes and FC84_RS04315 and unknown gene and FC84_RS04305.
- proton [extracellular] + Riboflavin [extracellular] <=> proton [cytoplasm] + Riboflavin [cytoplasm]. riboflavin transport in via proton symport reversible, encoded by FC84_RS02505.
- Phosphoenolpyruvate [cytoplasm] + Salicin [extracellular] => Pyruvate [cytoplasm] + Salicin 6-phosphate [cytoplasm]. salicin transport via PEP:Pyr PTS, encoded by (FC84_RS06505 or FC84_RS04710) and (FC84_RS04710 or FC84_RS06505) and FC84_RS00845 and (FC84_RS06505 or FC84_RS04710) and unknown gene.
- Phosphoenolpyruvate [cytoplasm] + D-glucitol [extracellular] => Pyruvate [cytoplasm] + D-Sorbitol 6-phosphate [cytoplasm]. D sorbitol transport via PEPPyr PTS, encoded by unknown genes and FC84_RS00845.
- proton [extracellular] + L-serine [extracellular] <=> proton [cytoplasm] + L-serine [cytoplasm]. L-serine reversible transport via proton symport, no gene assigned.
- ATP [cytoplasm] + Water [cytoplasm] + Siroheme [extracellular] => ADP [cytoplasm] + proton [cytoplasm] + hydrogenphosphate [cytoplasm] + Siroheme [cytoplasm]. Siroheme transport via ABC system, no gene assigned.
- proton [extracellular] + sulfate [extracellular] <=> proton [cytoplasm] + sulfate [cytoplasm]. sulfate transport in via proton symport, no gene assigned.
- ATP [cytoplasm] + Water [cytoplasm] + Spermidine [extracellular] => ADP [cytoplasm] + proton [cytoplasm] + hydrogenphosphate [cytoplasm] + Spermidine [cytoplasm]. spermidine transport via ABC system (EC 3.6.3.31), encoded by unknown gene and FC84_RS04310 and FC84_RS04320 and FC84_RS04305 and FC84_RS04315 and unknown genes.
- proton [extracellular] + Succinate [extracellular] <=> proton [cytoplasm] + Succinate [cytoplasm]. succinate transport via proton symport, no gene assigned.
- Phosphoenolpyruvate [cytoplasm] + Sucrose [extracellular] => Pyruvate [cytoplasm] + Sucrose 6-phosphate [cytoplasm]. sucrose transport via PEP:Pyr PTS (EC 2.7.1.69), encoded by unknown genes and FC84_RS00845 and unknown gene.
- ATP [cytoplasm] + Water [cytoplasm] + Thiamin [extracellular] => ADP [cytoplasm] + proton [cytoplasm] + hydrogenphosphate [cytoplasm] + Thiamin [cytoplasm]. thiamine transport via ABC system, no gene assigned.
- proton [extracellular] + L-threonine [extracellular] <=> proton [cytoplasm] + L-threonine [cytoplasm]. L-threonine reversible transport via proton symport, no gene assigned.
- Phosphoenolpyruvate [cytoplasm] + Trehalose [extracellular] => Pyruvate [cytoplasm] + alpha,alpha-Trehalose 6-phosphate [cytoplasm]. trehalose transport via PEP:Pyr PTS (EC 2.7.1.69), encoded by FC84_RS05025 and FC84_RS00845 and unknown gene and FC84_RS05025.
- proton [extracellular] + L-tryptophan [extracellular] <=> proton [cytoplasm] + L-tryptophan [cytoplasm]. L-tryptophan reversible transport via proton symport, no gene assigned.
- proton [extracellular] + L-tyrosine [extracellular] <=> proton [cytoplasm] + L-tyrosine [cytoplasm]. L-tyrosine reversible transport via proton symport, no gene assigned.
- proton [extracellular] + uracil [extracellular] => proton [cytoplasm] + uracil [cytoplasm]. uracil transport in via proton symport, encoded by FC84_RS02805.
- proton [extracellular] + L-valine [extracellular] <=> proton [cytoplasm] + L-valine [cytoplasm]. L-valine reversible transport via proton symport, no gene assigned.
- proton [extracellular] + Xanthine [extracellular] => proton [cytoplasm] + Xanthine [cytoplasm]. xanthine transport in via proton symport, encoded by FC84_RS07155.
- Chloride [extracellular] <=> Chloride [cytoplasm]. Major Facilitator(MFS) TCDB:2.A.1.14.6, no gene assigned.
- ATP [cytoplasm] + Cu2+ [extracellular] + Water [cytoplasm] => ADP [cytoplasm] + Cu2+ [cytoplasm] + proton [cytoplasm] + hydrogenphosphate [cytoplasm]. Copper transport via ABC system (EC 3.6.3.4), encoded by FC84_RS06925 or FC84_RS06230 or FC84_RS04440.
- ATP [cytoplasm] + Cu2+ [cytoplasm] + Water [cytoplasm] => ADP [cytoplasm] + Cu2+ [extracellular] + proton [cytoplasm] + hydrogenphosphate [cytoplasm]. Copper export via ATPase (EC 3.6.3, 3.6.3.4), encoded by FC84_RS04440 or FC84_RS06230 or FC84_RS06925.